Organism: Halopseudomonas yangmingensis. Proteins placed by automatic annotation (unreviewed entries).

Sub-pathway: D-ribose 5-phosphate from D-ribulose 5-phosphate (non-oxidative stage)
Step 1 of 1: ribose-5-phosphate isomerase (EC 5.3.1.6). Genes: rpiA (SAMN05216217_11460, A0A1I4THW8)
  aldehydo-D-ribose 5-phosphate = D-ribulose 5-phosphate [RHEA:14657]

Sub-pathway: D-glyceraldehyde 3-phosphate and beta-D-fructose 6-phosphate from D-ribose 5-phosphate and D-xylulose 5-phosphate (non-oxidative stage)
Step 2 of 3: transaldolase (EC 2.2.1.2). Genes: tal (SAMN05216217_101342, A0A1I4NID1)
  D-sedoheptulose 7-phosphate + D-glyceraldehyde 3-phosphate = D-erythrose 4-phosphate + beta-D-fructose 6-phosphate [RHEA:17053]

Sub-pathway: D-ribulose 5-phosphate from D-glucose 6-phosphate (oxidative stage)
Step 1 of 3: glucose-6-phosphate dehydrogenase (NADP(+)) (EC 1.1.1.49); glucose-6-phosphate dehydrogenase [NAD(P)(+)] (EC 1.1.1.363). Genes: zwf (SAMN05216217_10590, A0A1I4QXY5)
  D-glucose 6-phosphate + NADP(+) = 6-phospho-D-glucono-1,5-lactone + NADPH + H(+) [RHEA:15841]
Step 2 of 3: 6-phosphogluconolactonase (EC 3.1.1.31). Genes: pgl (SAMN05216217_109107, A0A1I4SBQ0)
  6-phospho-D-glucono-1,5-lactone + H2O = 6-phospho-D-gluconate + H(+) [RHEA:12556]

Pathway: pentose phosphate pathway (carbohydrate degradation) in Halopseudomonas yangmingensis.
